UMP biosynthesis via de novo pathway in Lipotes vexillifer

Class: Pyrimidine metabolism. Proteins placed by automatic annotation (unreviewed entries).

Sub-pathway: (S)-dihydroorotate from bicarbonate
Step 2 of 3: aspartate carbamoyltransferase (EC 2.1.3.2); carbamoyl-phosphate synthase (glutamine-hydrolyzing) (EC 6.3.5.5); dihydroorotase (EC 3.5.2.3); carbamoyl-phosphate synthase (ammonia) (EC 6.3.4.16); glutaminase (EC 3.5.1.2). Genes: CAD (A0A340YD06)
  carbamoyl phosphate + L-aspartate = N-carbamoyl-L-aspartate + phosphate + H(+) [RHEA:20013]
  hydrogencarbonate + L-glutamine + 2 ATP + H2O = carbamoyl phosphate + L-glutamate + 2 ADP + phosphate + 2 H(+) [RHEA:18633]
  (S)-dihydroorotate + H2O = N-carbamoyl-L-aspartate + H(+) [RHEA:24296]
  hydrogencarbonate + NH4(+) + 2 ATP = carbamoyl phosphate + 2 ADP + phosphate + 2 H(+) [RHEA:18029]
  L-glutamine + H2O = L-glutamate + NH4(+) [RHEA:15889]

Sub-pathway: orotate from (S)-dihydroorotate (quinone route)
Step 1 of 1: dihydroorotate dehydrogenase (quinone) (EC 1.3.5.2). Genes: DHODH (A0A340XUM1)
  (S)-dihydroorotate + a quinone = orotate + a quinol [RHEA:30187]

Sub-pathway: UMP from orotate
Step 2 of 2: orotidine-5'-phosphate decarboxylase (EC 4.1.1.23); orotate phosphoribosyltransferase (EC 2.4.2.10). Genes: UMPS (A0A340WRP7)
  orotidine 5'-phosphate + H(+) = UMP + CO2 [RHEA:11596]
  orotidine 5'-phosphate + diphosphate = orotate + 5-phospho-alpha-D-ribose 1-diphosphate [RHEA:10380]
